L-isoleucine biosynthesis in Listeria grandensis FSL F6-0971

Class: Amino-acid biosynthesis. Proteins placed by automatic annotation (unreviewed entries).

Sub-pathway: 2-oxobutanoate from L-threonine
Step 1 of 1: threonine ammonia-lyase (EC 4.3.1.19). Genes: ilvA (PGRAN_00990, W7BEV2)
  L-threonine = 2-oxobutanoate + NH4(+) [RHEA:22108]

Sub-pathway: L-isoleucine from 2-oxobutanoate
Step 1 of 4: acetolactate synthase (EC 2.2.1.6). Genes: PGRAN_01025 (W7BBF5), ilvH (PGRAN_01020, W7BVW0)
  2 pyruvate + H(+) = (2S)-2-acetolactate + CO2 [RHEA:25249]
Step 2 of 4: ketol-acid reductoisomerase (NADP(+)) (EC 1.1.1.86); ketol-acid reductoisomerase [NAD(P)(+)] (EC 1.1.1.383). Genes: ilvC (PGRAN_01015, W7BEV5)
  (2R)-2,3-dihydroxy-3-methylbutanoate + NADP(+) = (2S)-2-acetolactate + NADPH + H(+) [RHEA:22068]
  (2R,3R)-2,3-dihydroxy-3-methylpentanoate + NADP(+) = (S)-2-ethyl-2-hydroxy-3-oxobutanoate + NADPH + H(+) [RHEA:13493]
Step 3 of 4: dihydroxy-acid dehydratase (EC 4.2.1.9). Genes: ilvD (PGRAN_01030, W7BI48)
  (2R)-2,3-dihydroxy-3-methylbutanoate = 3-methyl-2-oxobutanoate + H2O [RHEA:24809]
  (2R,3R)-2,3-dihydroxy-3-methylpentanoate = (S)-3-methyl-2-oxopentanoate + H2O [RHEA:27694]
Step 4 of 4: branched-chain-amino-acid transaminase (EC 2.6.1.42). Genes: PGRAN_07608 (W7B8B8)
  L-leucine + 2-oxoglutarate = 4-methyl-2-oxopentanoate + L-glutamate [RHEA:18321]
  L-valine + 2-oxoglutarate = 3-methyl-2-oxobutanoate + L-glutamate [RHEA:24813]
  L-isoleucine + 2-oxoglutarate = (S)-3-methyl-2-oxopentanoate + L-glutamate [RHEA:24801]
